A KEGG organism pathway
Organism: Limosilactobacillus allomucosae (Prokaryotes > Bacteria > Bacilli > Limosilactobacillus)
The steps and any description are KEGG's general ones. This genome's genes are matched to them by orthology.
Only part of this genome's gene assignments is listed here.

Reaction sequence 1
1) ADP => dADP. dADP + Thioredoxin disulfide + H2O <=> Thioredoxin + ADP (R02017, EC 1.17.4.1). Catalysed by ribonucleoside-diphosphate reductase alpha chain: nrdE (ABC765_01360); ribonucleoside-diphosphate reductase beta chain: nrdF (ABC765_01355).
2) dADP => dATP. ATP + dADP <=> ADP + dATP (R01137, EC 2.7.4.6). Catalysed by nucleoside-diphosphate kinase: ndk (ABC765_05520).
3) New starting compound: GDP => dGDP. dGDP + Thioredoxin disulfide + H2O <=> GDP + Thioredoxin (R02019, EC 1.17.4.1). Catalysed by ribonucleoside-diphosphate reductase alpha chain: nrdE; ribonucleoside-diphosphate reductase beta chain: nrdF.
4) dGDP => dGTP. ATP + dGDP <=> ADP + dGTP (R01857, EC 2.7.4.6). Catalysed by nucleoside-diphosphate kinase: ndk.
5) New starting compound: CDP => dCDP. dCDP + Thioredoxin disulfide + H2O <=> Thioredoxin + CDP (R02024, EC 1.17.4.1). Catalysed by ribonucleoside-diphosphate reductase alpha chain: nrdE; ribonucleoside-diphosphate reductase beta chain: nrdF.
6) dCDP <=> dCTP. ATP + dCDP <=> ADP + dCTP (R02326, EC 2.7.4.6). Catalysed by nucleoside-diphosphate kinase: ndk.
7) New starting compound: UDP => dUDP. dUDP + Thioredoxin disulfide + H2O <=> Thioredoxin + UDP (R02018, EC 1.17.4.1). Catalysed by ribonucleoside-diphosphate reductase alpha chain: nrdE; ribonucleoside-diphosphate reductase beta chain: nrdF.
8) dUDP <=> dUTP. ATP + dUDP <=> ADP + dUTP (R02331, EC 2.7.4.6). Catalysed by nucleoside-diphosphate kinase: ndk.

Reaction sequence 2 (genes listed for only part of it)
1) UDP => dUDP. Reaction R02018 (nrdE, nrdF), as in step 7 of reaction sequence 1.
2) dUDP <=> dUTP. Reaction R02331 (ndk), as in step 8 of reaction sequence 1.
3) dUTP => dUMP. Reaction R02100.
4) dUMP => dTMP. Reaction R02101 or R06613.
5) dTMP => dTDP. ATP + dTMP <=> ADP + dTDP (R02094, EC 2.7.4.9). Catalysed by dTMP kinase: tmk (ABC765_01400).
6) dTDP <=> dTTP. ATP + dTDP <=> ADP + dTTP (R02093, EC 2.7.4.6). Catalysed by nucleoside-diphosphate kinase: ndk.

Reaction sequence 3 (genes listed for only part of it)
1) UMP <=> UDP. ATP + UMP <=> ADP + UDP (R00158, EC 2.7.4.22). Catalysed by uridylate kinase: pyrH (ABC765_03820).
2) UDP <=> UTP. ATP + UDP <=> ADP + UTP (R00156, EC 2.7.4.6). Catalysed by nucleoside-diphosphate kinase: ndk.
3) UTP => CTP. Reaction R00571 or R00573.
4) CTP <=> CDP. ATP + CDP <=> ADP + CTP (R00570, EC 2.7.4.6). Catalysed by nucleoside-diphosphate kinase: ndk.

Further reactions
- Orotate + 5-Phospho-alpha-D-ribose 1-diphosphate <=> Orotidine 5'-phosphate. Orotidine 5'-phosphate + Diphosphate <=> Orotate + 5-Phospho-alpha-D-ribose 1-diphosphate (R01870, EC 2.4.2.10). Catalysed by orotate phosphoribosyltransferase: pyrE (ABC765_00210).
- Orotidine 5'-phosphate => UMP. Orotidine 5'-phosphate <=> UMP + CO2 (R00965, EC 4.1.1.23). Catalysed by orotidine-5'-phosphate decarboxylase: pyrF (ABC765_00205).
- Uracil => UMP. UMP + Diphosphate <=> Uracil + 5-Phospho-alpha-D-ribose 1-diphosphate (R00966, EC 2.4.2.9). Catalysed by uracil phosphoribosyltransferase: upp (ABC765_02345); pyrimidine operon attenuation protein / uracil phosphoribosyltransferase: pyrR (ABC765_00195), pyrR (ABC765_04485).
- Uridine => UMP. ATP + Uridine <=> ADP + UMP (R00964, EC 2.7.1.48). Catalysed by uridine kinase: udk (ABC765_07865).
- Uridine => UMP. UTP + Uridine <=> UDP + UMP (R00967). Catalysed by uridine kinase: udk.
- Uridine => UMP. GTP + Uridine <=> GDP + UMP (R00968, EC 2.7.1.48). Catalysed by uridine kinase: udk.
- Uridine => UMP. ITP + Uridine <=> IDP + UMP (R00970). Catalysed by uridine kinase: udk.
- Uridine => Uracil. Uridine + H2O <=> Uracil + D-Ribose (R01080, EC 3.2.2.3, 3.2.2.8). Catalysed by pyrimidine-specific ribonucleoside hydrolase: rihA (ABC765_06135).
- Uridine => UMP. dGTP + Uridine <=> dGDP + UMP (R01880). Catalysed by uridine kinase: udk.
- Uridine => UMP. dTTP + Uridine <=> dTDP + UMP (R02097). Catalysed by uridine kinase: udk.
- Uridine => UMP. dCTP + Uridine <=> dCDP + UMP (R02327). Catalysed by uridine kinase: udk.
- Uridine => UMP. dUTP + Uridine <=> dUDP + UMP (R02332). Catalysed by uridine kinase: udk.
- dUMP => dUDP. ATP + dUMP <=> ADP + dUDP (R02098, EC 2.7.4.9). Catalysed by dTMP kinase: tmk.
- UTP => dUTP. UTP + Formate <=> dUTP + CO2 + H2O (R11635, EC 1.1.98.6). Catalysed by ribonucleoside-triphosphate reductase (formate): nrdD (ABC765_08800).
- Cytosine => Uracil. Cytosine + H2O <=> Uracil + Ammonia (R00974, EC 3.5.4.1). Catalysed by cytosine/creatinine deaminase: codA (ABC765_04270).
- Cytidine => CMP. ATP + Cytidine <=> ADP + CMP (R00513, EC 2.7.1.48). Catalysed by uridine kinase: udk.
- Cytidine => CMP. UTP + Cytidine <=> UDP + CMP (R00516). Catalysed by uridine kinase: udk.
- CMP <=> CDP. ATP + CMP <=> ADP + CDP (R00512, EC 2.7.4.25). Catalysed by CMP/dCMP kinase: cmk (ABC765_04425).
- dCMP <=> dCDP. ATP + dCMP <=> ADP + dCDP (R01665, EC 2.7.4.25). Catalysed by CMP/dCMP kinase: cmk.
- 2'-Deoxy-5-hydroxymethylcytidine-5'-diphosphate => 2'-Deoxy-5-hydroxymethylcytidine-5'-triphosphate. 2'-Deoxy-5-hydroxymethylcytidine-5'-diphosphate + ATP <=> 2'-Deoxy-5-hydroxymethylcytidine-5'-triphosphate + ADP (R00139, EC 2.7.4.6). Catalysed by nucleoside-diphosphate kinase: ndk.
- Cytidine => CMP. GTP + Cytidine <=> GDP + CMP (R00517, EC 2.7.1.48). Catalysed by uridine kinase: udk.
- Cytidine => CMP. dATP + Cytidine <=> dADP + CMP (R01548). Catalysed by uridine kinase: udk.
- Cytidine => CMP. dGTP + Cytidine <=> dGDP + CMP (R02091). Catalysed by uridine kinase: udk.
- Cytidine => Cytosine. Cytidine + H2O <=> Cytosine + D-Ribose (R02137, EC 3.2.2.8). Catalysed by pyrimidine-specific ribonucleoside hydrolase: rihA.
- Cytidine => CMP. dCTP + Cytidine <=> dCDP + CMP (R02371). Catalysed by uridine kinase: udk.
- Cytidine => CMP. dUTP + Cytidine <=> dUDP + CMP (R02372). Catalysed by uridine kinase: udk.
- CTP => dCTP. CTP + Formate <=> dCTP + CO2 + H2O (R11636, EC 1.1.98.6). Catalysed by ribonucleoside-triphosphate reductase (formate): nrdD.
- 5-Methylcytosine => Thymine. 5-Methylcytosine + H2O <=> Thymine + Ammonia (R01411, EC 3.5.4.1). Catalysed by cytosine/creatinine deaminase: codA.

Name of this pathway: Pyrimidine metabolism - Limosilactobacillus allomucosae
KEGG pathway lalo00240
Class: Metabolism > Nucleotide metabolism

Modules complete in this genome
- Deoxyribonucleotide biosynthesis, ADP/GDP/CDP/UDP => dATP/dGTP/dCTP/dUTP (M00053)
- Pyrimidine deoxyribonucleotide biosynthesis, UDP => dTTP (M00938)
